Pathway: Mycolic acid biosynthesis - Celerinatantimonas diazotrophica
KEGG pathway cdiz00074
Organism: Celerinatantimonas diazotrophica (Prokaryotes > Bacteria > other Gammaproteobacteria > Celerinatantimonas)
Genes are placed on KEGG's reference pathway by orthology. The organism may not use every step.
Class: Metabolism > Lipid metabolism

## Reactions
- Acetyl-CoA => Malonyl-CoA. ATP + Acetyl-CoA + HCO3- <=> ADP + Orthophosphate + Malonyl-CoA (R00742, EC 6.4.1.2). Catalysed by acetyl-CoA/propionyl-CoA/long-chain acyl-CoA carboxylase, biotin carboxylase, biotin carboxyl carrier protein: carB_1 (CEDIAZO_01826).
- Malonyl-CoA + Acyl-carrier protein => Malonyl-[acyl-carrier protein]. Malonyl-CoA + Acyl-carrier protein <=> CoA + Malonyl-[acyl-carrier protein] (R01626, EC 2.3.1.39). Catalysed by [acyl-carrier-protein] S-malonyltransferase: fabD (CEDIAZO_01899).
- Very-long-chain acyl-CoA => Very-long-chain alpha-carboxyacyl-CoA. ATP + Very-long-chain acyl-CoA + HCO3- <=> ADP + Orthophosphate + Very-long-chain alpha-carboxyacyl-CoA (R13256, EC 6.4.1.-). Catalysed by acetyl-CoA/propionyl-CoA/long-chain acyl-CoA carboxylase, biotin carboxylase, biotin carboxyl carrier protein: carB_1.
- Apo-[acyl-carrier protein] => Acyl-carrier protein. CoA + Apo-[acyl-carrier protein] <=> Adenosine 3',5'-bisphosphate + Acyl-carrier protein (R01625, EC 2.7.8.7). Catalysed by holo-[acyl-carrier protein] synthase: acpS (CEDIAZO_01058).

## Other genes on the map
- acpP (CEDIAZO_01897): Acyl carrier protein [K02078]
